Organism: Botrimarina colliarenosi. Proteins placed by automatic annotation (unreviewed entries).

Member: glycine hydroxymethyltransferase (EC 2.1.2.1). Genes: glyA (Pla108_26410, A0A5C6ABT6)
  (6R)-5,10-methylene-5,6,7,8-tetrahydrofolate + glycine + H2O = (6S)-5,6,7,8-tetrahydrofolate + L-serine [RHEA:15481]
Member: methylenetetrahydrofolate reductase (NADH) (EC 1.5.1.54); methylenetetrahydrofolate reductase [NAD(P)H] (EC 1.5.1.20). Genes: metF (Pla108_00190, A0A5C6AI62)
  (6S)-5-methyl-5,6,7,8-tetrahydrofolate + NAD(+) = (6R)-5,10-methylene-5,6,7,8-tetrahydrofolate + NADH + H(+) [RHEA:19821]
Member: methylenetetrahydrofolate dehydrogenase (NADP(+)) (EC 1.5.1.5); methenyltetrahydrofolate cyclohydrolase (EC 3.5.4.9). Genes: folD (Pla108_33000, A0A5C6AAX8)
  (6R)-5,10-methylene-5,6,7,8-tetrahydrofolate + NADP(+) = (6R)-5,10-methenyltetrahydrofolate + NADPH [RHEA:22812]
  (6R)-5,10-methenyltetrahydrofolate + H2O = (6R)-10-formyltetrahydrofolate + H(+) [RHEA:23700]

Pathway: tetrahydrofolate interconversion (one-carbon metabolism) in Botrimarina colliarenosi.
